Organism: Priestia megaterium QM B1551. Proteins placed by automatic annotation (unreviewed entries).

Sub-pathway: (R)-pantoate from 3-methyl-2-oxobutanoate
Step 1 of 2: 3-methyl-2-oxobutanoate hydroxymethyltransferase (EC 2.1.2.11). Genes: panB (BMQ_1390, D5E0F9)
  (6R)-5,10-methylene-5,6,7,8-tetrahydrofolate + 3-methyl-2-oxobutanoate + H2O = 2-dehydropantoate + (6S)-5,6,7,8-tetrahydrofolate [RHEA:11824]
Step 2 of 2: 2-dehydropantoate 2-reductase (EC 1.1.1.169). Genes: panE (BMQ_2006, D5DQA1), panE (BMQ_4286, D5DRB7)
  (R)-pantoate + NADP(+) = 2-dehydropantoate + NADPH + H(+) [RHEA:16233]

Sub-pathway: beta-alanine from L-aspartate
Step 1 of 1: aspartate 1-decarboxylase (EC 4.1.1.11). Genes: panD (BMQ_1392, D5E0G1)
  L-aspartate + H(+) = beta-alanine + CO2 [RHEA:19497]

Sub-pathway: (R)-pantothenate from (R)-pantoate and beta-alanine
Step 1 of 1: pantoate--beta-alanine ligase (AMP-forming) (EC 6.3.2.1). Genes: panC (BMQ_1391, D5E0G0)
  (R)-pantoate + beta-alanine + ATP = (R)-pantothenate + AMP + diphosphate + H(+) [RHEA:10912]

Pathway: (R)-pantothenate biosynthesis (cofactor biosynthesis) in Priestia megaterium QM B1551.
